Glycine, serine and threonine metabolism in Intestinimonas timonensis
Subsystem of 1689270.3 (emmamglass/ProbioticsAndWomensHealth), a genome-scale metabolic model of Intestinimonas timonensis. It holds 22 reactions and 31 genes.
The model file names no subsystems; reactions are grouped by the subsystem or pathway that their identifiers have in BiGG, VMH, KEGG or MetaCyc, so a group may be only a fragment of its pathway.
Identifiers like ibu:IB211_01146 are KEGG genes, often of other species, which seem to stand in for this genome's matching genes.

1. Rxn0-5234.M.Chlamyexp.L-Allo-Threonine (rxn38981_c), EC 4.1.2.48, 4.1.2.49, 4.1.2.5
   L-Allothreonine <=> Glycine + Acetaldehyde  (cytosol)
   Genes: ibu:IB211_01037c

2. Threonine Aldolase (rxn35214_c), EC 4.1.2.5
   L-Threonine <=> Glycine + Acetaldehyde  (cytosol)
   Genes: ibu:IB211_01037c

3. Glycine-Cleavage Complex (Lipoylprotein), Mitochondrial (rxn30384_c), EC 1.4.4.2
   Glycine + H+ + Lipoylprotein <=> S-Aminomethyldihydrolipoylprotein + CO2  (cytosol)
   Genes: ibu:IB211_01146 or ibu:IB211_01147

4. S-Aminomethyldihydrolipoylprotein:(6S)-Tetrahydrofolate Aminomethyltransferase (Ammonia-Forming) (rxn06600_c), EC 2.1.2.10
   Tetrahydrofolate + S-Aminomethyldihydrolipoylprotein <=> NH3 + 5-10-Methylenetetrahydrofolate + Dihydrolipolprotein  (cytosol)
   Genes: ibu:IB211_01143

5. 5,10-Methylenetetrahydrofolate:glycine hydroxymethyltransferase (rxn38130_c), EC 2.1.2.1
   L-Serine + Tetrahydrofolate <=> H2O + Glycine + 5-10-Methylenetetrahydrofolate  (cytosol)
   Genes: ibu:IB211_02022c

6. dihydrolipoylprotein:NAD+ oxidoreductase (rxn30386_c), EC 1.8.1.4
   Dihydrolipolprotein + NAD <=> Lipoylprotein + NADH + H+  (cytosol)
   Genes: ibu:IB211_01148

7. R09800 (rxn16641_c), EC 3.5.4.44
   Ectoine + H2O <=> (2S)-2-acetamido-4-aminobutanoate  (cytosol)
   Genes: htq:FRZ44_35360 or gst:HW35_17715

8. N2-acetyl-L-2,4-diaminobutanoate amidohydrolase (rxn16642_c), EC 3.5.1.-, 3.5.1.125
   (2S)-2-acetamido-4-aminobutanoate + H2O <=> L-2,4-Diaminobutyrate + Acetate  (cytosol)
   Genes: daa:AKL17_0185

9. L-2,4-diaminobutyrate:2-oxoglutarate 4-aminotransferase (rxn04786_c), EC 2.6.1.-, 2.6.1.76
   L-Glutamate + L-Aspartate4-semialdehyde <=> 2-Oxoglutarate + L-2,4-Diaminobutyrate  (cytosol)
   Genes: mmob:F6R98_00885

10. 3Php Transaminase (rxn20630_c), EC 2.6.1.52
   phosphoserine + 2-Oxoglutarate <=> L-Glutamate + 3-Phosphonooxypyruvate  (cytosol)
   Genes: ibu:IB211_00384c

11. Phosphoglycerate Dehydrogenase (rxn31801_c), EC 1.1.1.95
   NAD + 3-Phosphoglycerate <=> 3-Phosphonooxypyruvate + NADH + H+  (cytosol)
   Genes: ibu:IB211_02529 or ibu:IB211_00383c or bja:blr4558

12. Creatine amidinohydrolase (rxn01142_c), EC 3.5.3.3
   Creatine + H2O => Urea + Sarcosine  (cytosol)
   Genes: mamo:A6B35_32655

13. Homoserine Dehydrogenase (rxn27933_c), EC 1.1.1.3
   L-Homoserine + NAD <=> NADH + H+ + L-Aspartate4-semialdehyde  (cytosol)
   Genes: ibu:IB211_01197

14. Aspartate-Semialdehyde Dehydrogenase (rxn33374_c), EC 1.2.1.11
   4-Phospho-L-aspartate + NADPH + H+ <=> L-Aspartate4-semialdehyde + NADP + Phosphate  (cytosol)
   Genes: kci:CKCE_0405 or ibu:IB211_01679

15. Homoserine Dehydrogenase (rxn27932_c), EC 1.1.1.3
   NADP + L-Homoserine <=> NADPH + H+ + L-Aspartate4-semialdehyde  (cytosol)
   Genes: ibu:IB211_01197

16. L-O-Phosphoserine phosphohydrolase (rxn30983_c), EC 3.1.3.3
   H2O + phosphoserine => Phosphate + L-Serine  (cytosol)
   Genes: apo:Arcpr_1465 or obj:EIO64_17430

17. L-Serine Ammonia-Lyase (rxn32961_c), EC 4.2.1.13, 4.3.1.17, 4.3.1.19
   L-Serine => NH3 + Pyruvate  (cytosol)
   Genes: mtem:GCE86_30410 or ibu:IB211_00663 or ibu:IB211_00831c or ibu:IB211_00830c

18. Tryptophan Synthase (rxn33994_c), EC 4.2.1.20
   L-Serine + Indoleglycerol phosphate <=> H2O + L-Tryptophan + Glyceraldehyde3-phosphate  (cytosol)
   Genes: rgn:RGna_10060 or rgn:RGna_10065

19. Aspartate Kinase (rxn27724_c), EC 2.7.2.4
   ATP + L-Aspartate <=> ADP + 4-Phospho-L-aspartate  (cytosol)
   Genes: ibu:IB211_01198

20. ATP:L-homoserine O-phosphotransferase (rxn38153_c), EC 2.7.1.39
   ATP + L-Homoserine => ADP + H+ + O-Phospho-L-homoserine  (cytosol)
   Genes: obj:EIO64_17430

21. O-Phospho-L-homoserine phospho-lyase (adding water) (rxn31088_c), EC 4.2.3.1, 4.2.99.2
   O-Phospho-L-homoserine + H2O => Phosphate + L-Threonine  (cytosol)
   Genes: ibu:IB211_03347 or ibu:IB211_01586 or ton:TON_0166 or tpaf:A3L08_04545

22. L-serine dehydratase (rxn30143_c), EC 4.3.1.19
   L-Threonine => NH3 + 2-Oxobutyrate  (cytosol)
   Genes: mtem:GCE86_30410 or ibu:IB211_00663

Genes: ibu:IB211_01037c, ibu:IB211_03347, ibu:IB211_01586, ton:TON_0166, tpaf:A3L08_04545, mtem:GCE86_30410, ibu:IB211_00663, ibu:IB211_00831c, ibu:IB211_00830c, daa:AKL17_0185, rgn:RGna_10060, rgn:RGna_10065, ibu:IB211_01148, htq:FRZ44_35360, gst:HW35_17715, ibu:IB211_02529, ibu:IB211_00383c, bja:blr4558, ibu:IB211_01146, ibu:IB211_01147, mamo:A6B35_32655, kci:CKCE_0405, ibu:IB211_01679, ibu:IB211_00384c, mmob:F6R98_00885, ibu:IB211_01197, apo:Arcpr_1465, obj:EIO64_17430, ibu:IB211_01198, ibu:IB211_01143, ibu:IB211_02022c